# DNA damage response > homologous recombination repair (HR) > BRCA1-BARD1 DNA-damage response heterodimer

Organism: Petunia axillaris
Source: MapMan bin assignment (PLAZA 5.0)

DNA damage response > homologous recombination repair (HR) > BRCA1-BARD1 DNA-damage response heterodimer > component BRCA1/BARD1 (6):
Peaxi162Scf00045g00234, Peaxi162Scf00069g01842, Peaxi162Scf00276g01317, Peaxi162Scf00415g00517, Peaxi162Scf00710g00111, Peaxi162Scf01157g00215

Identifier: 14.3.1
Parent bin: DNA damage response > homologous recombination repair (HR)
Child terms with annotated genes: DNA damage response > homologous recombination repair (HR) > BRCA1-BARD1 DNA-damage response heterodimer > component BRCA1/BARD1 (6)
